Regulon: Jcr4S01162.90 targets
Species: Jatropha curcas
Database: PlantRegMap
Method: promoter scan with the factor's binding motif, no further support

Genes with the motif in their promoter (2146):
Jcr4S13767.40 Jcr4U29734.20 Jcr4S20125.10 Jcr4S04105.10 Jcr4S00672.80 Jcr4S16917.10 Jcr4S21548.30 Jcr4S28574.10 Jcr4S06149.20 Jcr4S26051.10 Jcr4S05036.40 Jcr4S11558.10 Jcr4S01954.80 Jcr4S13604.10 Jcr4S26798.10 Jcr4S01992.50 Jcr4S26106.40 Jcr4S09451.20 Jcr4S11082.10 Jcr4S00853.20 Jcr4S02528.20 Jcr4S15717.10 Jcr4S26407.50 Jcr4U29578.20 Jcr4S01235.30
Jcr4S01680.10 Jcr4S04587.30 Jcr4S04992.40 Jcr4S17330.10 Jcr4S17983.10 Jcr4S13566.20 Jcr4S00171.140 Jcr4S00346.80 Jcr4S15756.10 Jcr4U28872.10 Jcr4S13738.10 Jcr4S04071.50 Jcr4S13241.20 Jcr4S00844.20 Jcr4S16856.20 Jcr4S00053.240 Jcr4S00121.50 Jcr4S22673.20 Jcr4S17857.10 Jcr4S04766.30 Jcr4S01527.60 Jcr4S06307.20 Jcr4S00760.40 Jcr4S14925.10 Jcr4S07718.20
Jcr4S16877.60 Jcr4U31459.10 Jcr4S09191.20 Jcr4S21243.10 Jcr4S07731.10 Jcr4S00260.80 Jcr4S21018.20 Jcr4S06452.60 Jcr4S00487.20 Jcr4S09793.20 Jcr4S21372.10 Jcr4U32588.10 Jcr4S04481.20 Jcr4U31544.10 Jcr4S07214.20 Jcr4S13171.30 Jcr4S01222.30 Jcr4S01609.40 Jcr4S00750.60 Jcr4S02051.10 Jcr4S23905.10 Jcr4S01285.60 Jcr4S02473.10 Jcr4S03555.20 Jcr4S00037.60
Jcr4S00492.30 Jcr4S25597.10 Jcr4S20272.30 Jcr4S13761.10 Jcr4S04230.20 Jcr4S02311.10 Jcr4S00017.130 Jcr4U30539.10 Jcr4S06258.10 Jcr4S12328.10 Jcr4S02414.20 Jcr4S13814.10 Jcr4S26632.20 Jcr4S03547.30 Jcr4S16904.10 Jcr4S25940.30 Jcr4S09323.20 Jcr4S20853.20 Jcr4S09547.10 Jcr4S19922.10 Jcr4U31824.10 Jcr4S02291.20 Jcr4S00484.10 Jcr4S00005.220 Jcr4S05797.20
Jcr4S01697.20 Jcr4S02505.50 Jcr4S07558.10 Jcr4S00005.40 Jcr4S16975.20 Jcr4S05604.70 Jcr4S28630.10 Jcr4S01127.80 Jcr4S01431.30 Jcr4S05439.10 Jcr4U31607.10 Jcr4S04208.20 Jcr4S03406.50 Jcr4S05454.40 Jcr4S26557.20 Jcr4U31060.30 Jcr4S13914.10 Jcr4S20092.20 Jcr4S13150.10 Jcr4S00361.110 Jcr4S05510.50 Jcr4S16254.20 Jcr4S13034.10 Jcr4S00004.460 Jcr4S00459.60
Jcr4S20689.10 Jcr4U32267.10 Jcr4S26863.20 Jcr4S11637.10 Jcr4S08758.10 Jcr4S09837.10 Jcr4S10269.10 Jcr4U28761.10 Jcr4S09875.10 Jcr4S19476.10 Jcr4S21411.20 Jcr4U34248.10 Jcr4S02762.60 Jcr4S11136.10 Jcr4U30879.10 Jcr4S06500.40 Jcr4S05722.10 Jcr4S25514.10 Jcr4S28390.10 Jcr4S09164.10 Jcr4S02159.70 Jcr4S27554.20 Jcr4S26878.20 Jcr4S08329.30 Jcr4S21575.30
Jcr4S14424.10 Jcr4S18082.10 Jcr4U29224.20 Jcr4U29903.10 Jcr4S08252.20 Jcr4S12074.20 Jcr4S21577.20 Jcr4S01472.10 Jcr4S01104.70 Jcr4S07063.10 Jcr4S20361.10 Jcr4S01805.10 Jcr4S02197.10 Jcr4S21386.30 Jcr4S02619.10 Jcr4S04338.40 Jcr4S00378.80 Jcr4S06360.20 Jcr4S16895.10 Jcr4U29872.10 Jcr4S02197.20 Jcr4S25978.10 Jcr4S26491.10 Jcr4S02370.80 Jcr4S08780.10
Jcr4S13674.20 Jcr4S28592.10 Jcr4S12175.30 Jcr4S09338.30 Jcr4S00336.10 Jcr4S06467.10 Jcr4U36424.10 Jcr4S00226.150 Jcr4S15426.10 Jcr4S08247.10 Jcr4S16563.20 Jcr4S07432.20 Jcr4S16047.10 Jcr4S04956.20 Jcr4S11706.10 Jcr4S13775.20 Jcr4S13467.20 Jcr4S27142.20 Jcr4S27247.30 Jcr4S12984.10 Jcr4S26491.40 Jcr4S06258.30 Jcr4S13890.10 Jcr4S07989.10 Jcr4S04248.60
Jcr4S03847.80 Jcr4S00193.100 Jcr4S10303.30 Jcr4S12824.10 Jcr4U29293.10 Jcr4U30655.10 Jcr4S05685.10 Jcr4S04638.30 Jcr4S08015.20 Jcr4S13775.40 Jcr4S06501.20 Jcr4S08586.10 Jcr4S01415.30 Jcr4S07278.60 Jcr4S16141.10 Jcr4S16612.10 Jcr4S08299.10 Jcr4S01635.10 Jcr4S01586.50 Jcr4S13134.30 Jcr4S05430.20 Jcr4S11516.50 Jcr4S28276.10 Jcr4U29607.10 Jcr4S20888.10
Jcr4S00544.40 Jcr4S13886.20 Jcr4S01186.80 Jcr4S00115.90 Jcr4U30987.30 Jcr4S15607.10 Jcr4S09442.30 Jcr4S12395.20 Jcr4S04768.20 Jcr4U28853.10 Jcr4S13054.10 Jcr4S20885.10 Jcr4S28039.20 Jcr4S04994.20 Jcr4S00798.80 Jcr4S03523.10 Jcr4S00220.30 Jcr4U29023.30 Jcr4S01763.60 Jcr4S02295.30 Jcr4S00205.140 Jcr4S02244.40 Jcr4S00432.60 Jcr4S03497.10 Jcr4S06795.10
Jcr4S10711.10 Jcr4U29580.10 Jcr4S11739.10 Jcr4S02030.50 Jcr4S26593.10 Jcr4S15013.10 Jcr4S09193.20 Jcr4S24860.10 Jcr4S20220.30 Jcr4S00128.120 Jcr4S02989.80 Jcr4U30040.10 Jcr4S12631.10 Jcr4S08357.50 Jcr4S07271.10 Jcr4S00003.210 Jcr4S02441.10 Jcr4S10823.30 Jcr4S19755.10 Jcr4S19481.20 Jcr4S13612.10 Jcr4S10871.20 Jcr4S26430.20 Jcr4S21119.20 Jcr4S28202.10
Jcr4S00632.40 Jcr4S04050.40 Jcr4S00418.80 Jcr4S16706.30 Jcr4S09631.30 Jcr4S13438.10 Jcr4S00769.130 Jcr4S08009.30 Jcr4S26484.10 Jcr4S03823.40 Jcr4S01285.40 Jcr4S28461.10 Jcr4S00439.10 Jcr4S05024.10 Jcr4S02813.40 Jcr4S00758.50 Jcr4S26716.10 Jcr4S11554.20 Jcr4S15300.10 Jcr4S02862.90 Jcr4S00496.20 Jcr4S16258.10 Jcr4S14146.30 Jcr4S01008.40 Jcr4S00059.180
Jcr4S00223.40 Jcr4S13642.10 Jcr4U30944.20 Jcr4S00122.120 Jcr4S12216.20 Jcr4S03043.50 Jcr4S21401.10 Jcr4S00410.80 Jcr4S06247.10 Jcr4S00295.130 Jcr4S05744.10 Jcr4S10374.30 Jcr4S16874.10 Jcr4S10398.20 Jcr4S01655.10 Jcr4S04316.40 Jcr4S21225.10 Jcr4U30482.20 Jcr4S03263.10 Jcr4S05241.30 Jcr4U29149.20 Jcr4U29224.10 Jcr4S01559.40 Jcr4S01256.50 Jcr4S04060.30
Jcr4S25331.10 Jcr4S21532.10 Jcr4S28117.10 Jcr4S00007.220 Jcr4U37666.20 Jcr4S00285.130 Jcr4S03347.20 Jcr4S13075.10 Jcr4S00979.40 Jcr4S03980.30 Jcr4S02118.10 Jcr4S08222.20 Jcr4S03795.30 Jcr4S21594.10 Jcr4S07263.10 Jcr4S26760.10 Jcr4S21632.10 Jcr4S02633.20 Jcr4S00066.40 Jcr4S13128.20 Jcr4S03757.20 Jcr4U30544.10 Jcr4S11236.10 Jcr4S00185.50 Jcr4S21050.10
Jcr4S24407.10 Jcr4S21404.20 Jcr4S00675.30 Jcr4S06884.10 Jcr4S09668.30 Jcr4S04949.10 Jcr4S15949.20 Jcr4S01547.50 Jcr4S10939.10 Jcr4S15269.10 Jcr4S00021.140 Jcr4S13916.10 Jcr4U29110.10 Jcr4S03946.20 Jcr4S03807.20 Jcr4S00311.20 Jcr4S27799.10 Jcr4S09762.20 Jcr4S04241.60 Jcr4S25873.10 Jcr4S11546.10 Jcr4S16788.40 Jcr4S01533.10 Jcr4S19385.10 Jcr4S19629.20
Jcr4S20475.20 Jcr4S19949.10 Jcr4U29429.20 Jcr4S00608.100 Jcr4S01734.30 Jcr4S01003.70 Jcr4S00631.30 Jcr4S00964.10 Jcr4S27121.10 Jcr4S16300.20 Jcr4S13215.50 Jcr4U30627.10 Jcr4S09577.10 Jcr4S11182.20 Jcr4S13134.10 Jcr4S19275.10 Jcr4S03779.10 Jcr4S00352.60 Jcr4S00745.150 Jcr4S00617.50 Jcr4S01020.20 Jcr4S15912.10 Jcr4S06303.30 Jcr4S08303.10 Jcr4S02586.10
Jcr4S13645.10 Jcr4S07450.10 Jcr4S05528.60 Jcr4S00007.400 Jcr4S00869.30 Jcr4S19181.30 Jcr4S05108.30 Jcr4U29754.10 Jcr4S06351.20 Jcr4S19649.20 Jcr4S11026.20 Jcr4S04163.20 Jcr4S20098.20 Jcr4S00365.50 Jcr4S20877.10 Jcr4S03281.10 Jcr4S00464.120 Jcr4S11247.20 Jcr4S02712.20 Jcr4S15905.10 Jcr4S05528.20 Jcr4S05190.10 Jcr4S03707.20 Jcr4S27877.10 Jcr4S11883.30
Jcr4S14974.20 Jcr4S25805.20 Jcr4S19177.10 Jcr4S02104.40 Jcr4S09181.20 Jcr4S03865.50 Jcr4S00725.50 Jcr4S00058.20 Jcr4S21796.10 Jcr4S00008.130 Jcr4S03450.30 Jcr4S05837.30 Jcr4S01322.60 Jcr4S20353.20 Jcr4S03060.40 Jcr4S09242.20 Jcr4S13218.10 Jcr4U29479.10 Jcr4S03576.60 Jcr4S00219.40 Jcr4S15661.10 Jcr4S01919.40 Jcr4S01782.60 Jcr4U29181.20 Jcr4U29065.10
Jcr4S01019.20 Jcr4S04727.30 Jcr4S03542.40 Jcr4S00472.70 Jcr4S00419.30 Jcr4S26884.20 Jcr4S06140.20 Jcr4S00188.40 Jcr4S11566.10 Jcr4S04416.10 Jcr4S11004.20 Jcr4S20342.10 Jcr4S11053.20 Jcr4U29884.30 Jcr4S16461.10 Jcr4S08730.10 Jcr4S16994.40 Jcr4S07360.40 Jcr4S20074.20 Jcr4S16300.10 Jcr4S26001.10 Jcr4S27069.30 Jcr4S09319.30 Jcr4S01643.20 Jcr4S03871.10
Jcr4S20341.40 Jcr4U30264.10 Jcr4S06567.10 Jcr4U29101.10 Jcr4S18222.20 Jcr4S04058.30 Jcr4U31912.10 Jcr4S27829.10 Jcr4S26014.10 Jcr4S05295.10 Jcr4S13753.10 Jcr4S06994.30 Jcr4S26619.20 Jcr4S28121.10 Jcr4S04389.50 Jcr4S03870.40 Jcr4S00646.10 Jcr4S02159.20 Jcr4S09700.20 Jcr4S00691.20 Jcr4S00637.10 Jcr4S08140.20 Jcr4S08055.20 Jcr4S10939.30 Jcr4S20378.40
Jcr4S25984.30 Jcr4S03567.10 Jcr4S01423.10 Jcr4S13830.30 Jcr4S20076.10 Jcr4S02068.40 Jcr4S03777.40 Jcr4S11067.20 Jcr4S11002.10 Jcr4S05638.20 Jcr4S06898.80 Jcr4S20201.20 Jcr4S00121.100 Jcr4S13850.20 Jcr4S01135.30 Jcr4S10771.30 Jcr4S10514.20 Jcr4S06571.10 Jcr4S11046.40 Jcr4S20051.20 Jcr4S01786.20 Jcr4S00690.10 Jcr4S02936.30 Jcr4S00031.70 Jcr4S20496.20
Jcr4S09117.20 Jcr4S19125.10 Jcr4S07227.10 Jcr4S00008.420 Jcr4S26205.10 Jcr4S01129.50 Jcr4S03815.10 Jcr4S20244.10 Jcr4S09857.50 Jcr4S04241.10 Jcr4S00889.60 Jcr4S00845.30 Jcr4S20093.20 Jcr4S21053.20 Jcr4S05308.60 Jcr4S06034.20 Jcr4S08655.10 Jcr4S01525.20 Jcr4U31752.10 Jcr4S27925.40 Jcr4S27026.20 Jcr4S00344.30 Jcr4S12883.10 Jcr4S08130.10 Jcr4S12438.10
Jcr4S07137.50 Jcr4U34099.10 Jcr4S07974.30 Jcr4S20315.20 Jcr4S16747.30 Jcr4S20015.10 Jcr4S16052.40 Jcr4S16937.10 Jcr4S12241.10 Jcr4S02435.40 Jcr4U29251.10 Jcr4S12208.20 Jcr4U30964.20 Jcr4S01368.20 Jcr4S02936.20 Jcr4S00025.270 Jcr4S13550.10 Jcr4S14422.30 Jcr4S01207.10 Jcr4S02396.10 Jcr4S01319.10 Jcr4S06366.20 Jcr4S20191.10 Jcr4S12722.10 Jcr4U33294.10
Jcr4S11591.20 Jcr4S08062.10 Jcr4S11767.10 Jcr4S12982.10 Jcr4S01892.50 Jcr4S04408.50 Jcr4S04873.30 Jcr4S00238.120 Jcr4U30822.10 Jcr4S00160.30 Jcr4S06233.10 Jcr4S06923.10 Jcr4S05769.10 Jcr4S02826.40 Jcr4S05286.20 Jcr4S00884.10 Jcr4S15472.10 Jcr4S01938.10 Jcr4S18906.10 Jcr4S02923.30 Jcr4S00739.80 Jcr4S05284.10 Jcr4S01894.20 Jcr4S15147.40 Jcr4S26851.20
Jcr4S04584.10 Jcr4S01429.40 Jcr4S00109.40 Jcr4U29486.20 Jcr4U30375.10 Jcr4S08496.20 Jcr4S11956.20 Jcr4S18985.10 Jcr4S02357.60 Jcr4S03324.40 Jcr4S14200.10 Jcr4S12032.10 Jcr4S03824.60 Jcr4S04601.10 Jcr4S09627.10 Jcr4S21697.10 Jcr4S09708.10 Jcr4S04902.40 Jcr4S11201.30 Jcr4S00356.150 Jcr4S12209.10 Jcr4S05223.20 Jcr4S21533.40 Jcr4S02022.20 Jcr4S01969.10
Jcr4S09193.30 Jcr4S00283.60 Jcr4S00591.120 Jcr4S16608.20 Jcr4U32951.10 Jcr4S01158.70 Jcr4S03723.30 Jcr4S20615.10 Jcr4S05861.20 Jcr4S28137.10 Jcr4S08374.10 Jcr4S16323.10 Jcr4S20754.20 Jcr4S26168.20 Jcr4S22698.10 Jcr4S04904.20 Jcr4S08093.10 Jcr4S00846.60 Jcr4S00484.90 Jcr4S03520.30 Jcr4S04330.10 Jcr4U31315.10 Jcr4S15827.20 Jcr4U29311.10 Jcr4S00841.60
Jcr4S03780.20 Jcr4S21838.10 Jcr4S12520.40 Jcr4S27189.20 Jcr4S10966.10 Jcr4S10019.10 Jcr4S16040.10 Jcr4S00156.90 Jcr4S00803.20 Jcr4S09467.10 Jcr4S04792.10 Jcr4S00615.100 Jcr4S21376.20 Jcr4S01211.10 Jcr4S27360.10 Jcr4S22752.10 Jcr4S08279.10 Jcr4S26425.20 Jcr4S01225.30 Jcr4S07536.10 Jcr4S05454.30 Jcr4S03466.10 Jcr4S00170.80 Jcr4S08322.30 Jcr4U30955.10
Jcr4S19497.10 Jcr4S03737.20 Jcr4U30653.20 Jcr4S00058.40 Jcr4S00141.80 Jcr4S01744.20 Jcr4S04828.30 Jcr4S05157.10 Jcr4S07216.40 Jcr4S02310.10 Jcr4S18621.10 Jcr4S16852.30 Jcr4S04587.20 Jcr4S13752.20 Jcr4S07124.10 Jcr4S02208.30 Jcr4S20477.20 Jcr4S06627.10 Jcr4S13132.10 Jcr4S03776.30 Jcr4S21061.10 Jcr4S00063.50 Jcr4S27334.10 Jcr4S09324.10 Jcr4S00139.90
Jcr4S04488.10 Jcr4S04215.30 Jcr4S09630.50 Jcr4S02722.10 Jcr4S00234.150 Jcr4S20550.10 Jcr4S01782.70 Jcr4S02470.10 Jcr4S10708.10 Jcr4S15201.10 Jcr4S10970.20 Jcr4S07192.20 Jcr4S21140.10 Jcr4S20339.20 Jcr4S00859.20 Jcr4S07076.20 Jcr4U28991.30 Jcr4S02563.10 Jcr4S03043.60 Jcr4S14981.10 Jcr4S05614.20 Jcr4S01864.30 Jcr4U30743.10 Jcr4S28536.40 Jcr4S20737.20
Jcr4S04189.20 Jcr4S06256.10 Jcr4S11183.10 Jcr4U29873.10 Jcr4U31235.10 Jcr4S07780.10 Jcr4S26961.10 Jcr4S12017.20 Jcr4S00946.30 Jcr4S10387.10 Jcr4S02266.20 Jcr4S00174.30 Jcr4S16055.30 Jcr4S05512.10 Jcr4S00032.50 Jcr4S00483.90 Jcr4S16479.10 Jcr4S01203.90 Jcr4S08376.20 Jcr4S16146.20 Jcr4U31187.10 Jcr4S09444.10 Jcr4S02910.10 Jcr4S16660.10 Jcr4S13697.10
Jcr4S00524.100 Jcr4S01724.10 Jcr4S00215.90 Jcr4S01827.10 Jcr4S00476.30 Jcr4S25500.10 Jcr4S01251.90 Jcr4S02777.20 Jcr4S02763.10 Jcr4S17056.10 Jcr4S17712.10 Jcr4S26717.10 Jcr4S00688.120 Jcr4S01616.50 Jcr4S13882.10 Jcr4S00821.10 Jcr4S01098.10 Jcr4S11985.20 Jcr4S06095.20 Jcr4U29765.10 Jcr4S07994.10 Jcr4S14483.10 Jcr4S00378.110 Jcr4S02275.30 Jcr4S02703.30
Jcr4S13156.10 Jcr4U29270.10 Jcr4S04386.40 Jcr4S22388.10 Jcr4S19681.40 Jcr4S01621.70 Jcr4S16131.50 Jcr4S27539.30 Jcr4S01129.10 Jcr4U31514.10 Jcr4S25906.10 Jcr4S16615.20 Jcr4S00053.140 Jcr4S03983.20 Jcr4S01756.10 Jcr4S07267.50 Jcr4S01953.30 Jcr4S05563.20 Jcr4S11542.10 Jcr4S18832.10 Jcr4S18792.20 Jcr4S15792.20 Jcr4S07719.50 Jcr4S01313.50 Jcr4S03491.10
Jcr4S25985.10 Jcr4S00139.80 Jcr4S20641.40 Jcr4S05348.10 Jcr4S10062.10 Jcr4S06311.30 Jcr4S01594.10 Jcr4S00535.130 Jcr4S00674.90 Jcr4U29863.10 Jcr4S06180.40 Jcr4S22320.30 Jcr4S05579.60 Jcr4S01993.10 Jcr4S01138.20 Jcr4S19369.10 Jcr4U32318.10 Jcr4S16178.40 Jcr4S03132.20 Jcr4S01946.10 Jcr4S06145.20 Jcr4S13829.20 Jcr4S02457.40 Jcr4S21600.50 Jcr4S09302.10
Jcr4S20901.10 Jcr4S24909.10 Jcr4S01162.90 Jcr4S23109.10 Jcr4S01554.20 Jcr4S21348.10 Jcr4S05624.10 Jcr4S25178.10 Jcr4S16827.20 Jcr4S11510.20 Jcr4S20261.10 Jcr4S09348.40 Jcr4S21344.20 Jcr4S16177.30 Jcr4S01944.90 Jcr4S18343.10 Jcr4S00146.50 Jcr4S25659.10 Jcr4S01904.80 Jcr4S13404.10 Jcr4S21616.10 Jcr4S06371.20 Jcr4S20459.10 Jcr4S25433.10 Jcr4S01950.30
Jcr4S07033.10 Jcr4S19270.20 Jcr4U29433.30 Jcr4U29297.10 Jcr4S13470.10 Jcr4S25584.20 Jcr4S07278.30 Jcr4S21397.10 Jcr4S03535.10 Jcr4S21394.10 Jcr4U28914.40 Jcr4S04671.10 Jcr4S28229.10 Jcr4S21503.10 Jcr4S04448.10 Jcr4S12478.20 Jcr4S03164.30 Jcr4S05561.20 Jcr4S27347.10 Jcr4S04342.30 Jcr4S10321.10 Jcr4S21358.10 Jcr4S00002.260 Jcr4S06987.10 Jcr4S05526.20
Jcr4S11041.30 Jcr4S05375.20 Jcr4S26407.10 Jcr4S03757.40 Jcr4S07997.20 Jcr4S24070.30 Jcr4S00155.40 Jcr4S02707.20 Jcr4U31027.20 Jcr4S03173.30 Jcr4S00139.60 Jcr4S02483.60 Jcr4S15824.20 Jcr4S00428.20 Jcr4S20286.10 Jcr4S05246.10 Jcr4S03217.50 Jcr4S06348.20 Jcr4S02031.10 Jcr4S20650.10 Jcr4S12014.10 Jcr4S02717.10 Jcr4S27124.20 Jcr4S15147.30 Jcr4S00669.10
Jcr4S02264.30 Jcr4S09617.40 Jcr4S26101.10 Jcr4U29520.10 Jcr4S09495.10 Jcr4S06505.10 Jcr4S08249.30 Jcr4S00037.220 Jcr4S04071.30 Jcr4S07620.10 Jcr4U31081.20 Jcr4S02742.30 Jcr4S14346.20 Jcr4S09572.20 Jcr4S04711.20 Jcr4S01312.30 Jcr4S20147.10 Jcr4S00817.10 Jcr4U32205.10 Jcr4S13812.20 Jcr4S27155.10 Jcr4S00012.20 Jcr4S01331.40 Jcr4S00153.90 Jcr4S05709.10
Jcr4S07653.10 Jcr4S15992.20 Jcr4S14940.10 Jcr4S11687.10 Jcr4S22761.10 Jcr4U34053.10 Jcr4S11484.20 Jcr4S04918.30 Jcr4U29061.10 Jcr4S01547.30 Jcr4S13510.10 Jcr4S06228.50 Jcr4S07488.10 Jcr4S10691.10 Jcr4S00968.20 Jcr4S10988.10 Jcr4S02499.40 Jcr4S28124.10 Jcr4U29935.20 Jcr4S04708.30 Jcr4S09352.30 Jcr4S07122.30 Jcr4S00260.90 Jcr4S27500.10 Jcr4S00578.30
Jcr4S02857.30 Jcr4S00121.20 Jcr4S18867.10 Jcr4S25282.10 Jcr4S04272.20 Jcr4S08246.10 Jcr4S27600.10 Jcr4S00004.260 Jcr4U29192.10 Jcr4S04779.30 Jcr4S02682.20 Jcr4S00071.150 Jcr4S03176.30 Jcr4S00719.120 Jcr4S21560.10 Jcr4S00769.50 Jcr4S00666.70 Jcr4S13841.10 Jcr4S04583.20 Jcr4S16016.10 Jcr4S03741.10 Jcr4S05019.30 Jcr4U31557.10 Jcr4S08376.10 Jcr4S16040.30
Jcr4S08055.30 Jcr4S01891.40 Jcr4S02765.40 Jcr4S28341.10 Jcr4S20521.20 Jcr4S20059.10 Jcr4S20594.20 Jcr4S08310.10 Jcr4S01724.50 Jcr4S01528.20 Jcr4S00057.140 Jcr4S01251.70 Jcr4S00566.20 Jcr4S00809.10 Jcr4S01008.50 Jcr4S01391.10 Jcr4S26244.10 Jcr4S00271.30 Jcr4S28431.20 Jcr4U34856.10 Jcr4S08135.10 Jcr4S09755.60 Jcr4S00703.30 Jcr4S26853.20 Jcr4S07769.10
Jcr4U29685.10 Jcr4S15637.10 Jcr4S11190.30 Jcr4S09348.70 Jcr4S13112.20 Jcr4S13532.50 Jcr4S06974.10 Jcr4S05184.10 Jcr4S05374.20 Jcr4S12654.20 Jcr4S09865.20 Jcr4S04879.20 Jcr4S16630.10 Jcr4S03795.40 Jcr4S15974.10 Jcr4S28637.10 Jcr4S21583.20 Jcr4S09490.20 Jcr4S04811.30 Jcr4S20180.10 Jcr4S20894.10 Jcr4S16934.10 Jcr4S12321.30 Jcr4S27802.10 Jcr4U29619.10
Jcr4S04745.10 Jcr4S21924.10 Jcr4U34232.10 Jcr4S02274.20 Jcr4S09481.20 Jcr4S08317.10 Jcr4S28595.10 Jcr4S07282.20 Jcr4U31755.10 Jcr4S03390.10 Jcr4S27812.10 Jcr4S09658.20 Jcr4S26217.20 Jcr4S13063.40 Jcr4U35816.10 Jcr4U31294.20 Jcr4S20177.10 Jcr4S07616.30 Jcr4U29583.20 Jcr4S04277.10 Jcr4S20573.10 Jcr4S00679.140 Jcr4S03437.10 Jcr4S04202.10 Jcr4S00704.70
Jcr4S08078.20 Jcr4S10382.10 Jcr4S08175.20 Jcr4U29987.10 Jcr4S02777.90 Jcr4S11410.10 Jcr4S00594.60 Jcr4S20316.10 Jcr4S11439.20 Jcr4S00030.110 Jcr4S20793.10 Jcr4S00187.30 Jcr4S06343.20 Jcr4S11296.20 Jcr4S03772.20 Jcr4S13326.10 Jcr4S03235.40 Jcr4U34343.10 Jcr4S09566.10 Jcr4S03252.10 Jcr4S07883.30 Jcr4S09318.20 Jcr4S03722.20 Jcr4S14038.10 Jcr4S00904.20
Jcr4S04296.20 Jcr4S08803.10 Jcr4S28577.10 Jcr4S28472.10 Jcr4S00031.130 Jcr4S08090.20 Jcr4S00851.50 Jcr4S05283.50 Jcr4S25602.10 Jcr4S20461.10 Jcr4S04325.10 Jcr4S21881.10 Jcr4S10807.10 Jcr4S20159.10 Jcr4S05012.20 Jcr4S17891.10 Jcr4S19969.10 Jcr4S14938.10 Jcr4U29927.10 Jcr4S05135.20 Jcr4S16862.10 Jcr4S01375.20 Jcr4S13694.30 Jcr4S00560.70 Jcr4S01405.50
Jcr4S28363.30 Jcr4S08211.10 Jcr4S15774.10 Jcr4S11610.30 Jcr4S04230.50 Jcr4S00098.90 Jcr4S12502.10 Jcr4S19789.30 Jcr4S01465.40 Jcr4S21209.10 Jcr4S08282.30 Jcr4S00381.70 Jcr4U29637.10 Jcr4S09686.20 Jcr4S01877.10 Jcr4S01650.70 Jcr4S05693.50 Jcr4U29563.10 Jcr4S27414.10 Jcr4S08220.60 Jcr4U29495.20 Jcr4S09287.30 Jcr4S00916.10 Jcr4U35116.10 Jcr4S00508.40
Jcr4S02143.40 Jcr4U35259.10 Jcr4S28334.20 Jcr4S26501.20 Jcr4S15015.10 Jcr4S02737.20 Jcr4S03305.20 Jcr4S04434.30 Jcr4S16531.10 Jcr4S04323.30 Jcr4S00456.140 Jcr4S03270.10 Jcr4S20768.10 Jcr4U29707.10 Jcr4S00007.230 Jcr4S05305.20 Jcr4S00353.40 Jcr4S16070.20 Jcr4S01056.20 Jcr4S04149.70 Jcr4S00647.130 Jcr4S00632.90 Jcr4U37660.30 Jcr4S04484.10 Jcr4S04577.10
Jcr4S26660.20 Jcr4U30690.10 Jcr4S11599.10 Jcr4S20032.40 Jcr4S13566.10 Jcr4S13516.40 Jcr4S03534.50 Jcr4S20164.20 Jcr4S27937.20 Jcr4S04257.20 Jcr4S15883.30 Jcr4S11362.10 Jcr4S18691.10 Jcr4S04436.10 Jcr4S00282.130 Jcr4S02042.10 Jcr4S09301.20 Jcr4S09904.20 Jcr4S27373.30 Jcr4S09370.10 Jcr4U29358.20 Jcr4S01153.40 Jcr4S00216.10 Jcr4S05522.40 Jcr4S05532.50
Jcr4S28387.20 Jcr4S00098.40 Jcr4S00373.10 Jcr4S00112.170 Jcr4S15995.10 Jcr4S13619.10 Jcr4U38387.10 Jcr4S00785.130 Jcr4S09755.70 Jcr4S11048.10 Jcr4S08987.10 Jcr4S04386.50 Jcr4S14196.10 Jcr4S08927.20 Jcr4S16878.20 Jcr4S06360.30 Jcr4S06309.40 Jcr4S16094.20 Jcr4S05606.10 Jcr4S01458.20 Jcr4S05852.10 Jcr4S07442.20 Jcr4S07729.20 Jcr4S06516.20 Jcr4S00187.40
Jcr4S05450.20 Jcr4S06948.10 Jcr4S09285.20 Jcr4S09655.30 Jcr4S00431.20 Jcr4S01588.20 Jcr4U29222.10 Jcr4S15570.20 Jcr4S21231.10 Jcr4S27116.20 Jcr4S00534.100 Jcr4S01338.70 Jcr4S01071.20 Jcr4S00282.100 Jcr4S08628.10 Jcr4S06351.50 Jcr4U33370.10 Jcr4S26250.10 Jcr4S09743.10 Jcr4S21585.10 Jcr4S15690.20 Jcr4U35361.10 Jcr4S04455.50 Jcr4S02483.50 Jcr4S00523.60
Jcr4S08246.40 Jcr4S15435.10 Jcr4S13369.20 Jcr4S00213.40 Jcr4S00900.50 Jcr4S12547.20 Jcr4S20858.10 Jcr4S13146.10 Jcr4S09846.30 Jcr4S02813.10 Jcr4S16743.20 Jcr4S11611.40 Jcr4S01174.60 Jcr4S16815.20 Jcr4S27160.10 Jcr4S07059.10 Jcr4S00266.110 Jcr4S20804.10 Jcr4S07366.10 Jcr4S01483.10 Jcr4S19518.10 Jcr4S21254.10 Jcr4S04213.30 Jcr4S07173.40 Jcr4S13590.40
Jcr4S04578.10 Jcr4S04925.80 Jcr4S08904.10 Jcr4S08264.10 Jcr4S06821.20 Jcr4S19404.10 Jcr4S00624.30 Jcr4U28894.10 Jcr4S03983.10 Jcr4S27862.10 Jcr4S04401.10 Jcr4S13813.20 Jcr4S10821.10 Jcr4S26579.10 Jcr4U33119.10 Jcr4S00238.110 Jcr4S00172.60 Jcr4S02838.10 Jcr4S21586.10 Jcr4S13143.10 Jcr4S25181.10 Jcr4S16615.40 Jcr4U38769.10 Jcr4S28243.20 Jcr4S21552.10
Jcr4S09458.30 Jcr4S09311.10 Jcr4U28909.10 Jcr4S01781.100 Jcr4S05528.10 Jcr4S02449.10 Jcr4S21213.10 Jcr4S11744.10 Jcr4S00633.50 Jcr4U32731.10 Jcr4S13778.10 Jcr4S09395.20 Jcr4U31015.20 Jcr4S11208.20 Jcr4S11410.50 Jcr4S28293.10 Jcr4S10446.10 Jcr4S01893.30 Jcr4S09731.30 Jcr4S18748.10 Jcr4S06972.10 Jcr4S05984.10 Jcr4S09352.10 Jcr4S00091.20 Jcr4S00358.50
Jcr4S17326.10 Jcr4S18641.10 Jcr4S06857.10 Jcr4S18136.10 Jcr4U31476.20 Jcr4S07865.20 Jcr4S26393.10 Jcr4S13741.20 Jcr4S13764.70 Jcr4S12995.20 Jcr4S18891.20 Jcr4S03109.10 Jcr4U29250.10 Jcr4S00045.70 Jcr4U36913.10 Jcr4S00387.40 Jcr4S27938.10 Jcr4S20672.20 Jcr4S00087.80 Jcr4S13688.10 Jcr4S24606.10 Jcr4S21575.10 Jcr4S01314.30 Jcr4S12748.30 Jcr4S05078.40
Jcr4S27695.10 Jcr4S21370.30 Jcr4S07694.20 Jcr4S27615.10 Jcr4S13703.20 Jcr4U29351.20 Jcr4U33141.10 Jcr4S00002.200 Jcr4S00037.30 Jcr4S27090.20 Jcr4S03388.60 Jcr4S02113.10 Jcr4S15622.10 Jcr4S00344.20 Jcr4S09275.10 Jcr4S10787.10 Jcr4S06639.30 Jcr4S03959.30 Jcr4S05507.30 Jcr4S27821.10 Jcr4S04035.10 Jcr4S11190.20 Jcr4S13647.40 Jcr4S04260.10 Jcr4S11465.20
Jcr4S15175.20 Jcr4S11507.20 Jcr4S16734.20 Jcr4S07807.10 Jcr4S05604.20 Jcr4S09658.10 Jcr4S03764.10 Jcr4S00158.170 Jcr4S13050.20 Jcr4S15992.30 Jcr4S04351.20 Jcr4S15980.10 Jcr4S02283.50 Jcr4S04186.30 Jcr4S14961.10 Jcr4S09749.10 Jcr4S09589.30 Jcr4S12312.20 Jcr4U29418.10 Jcr4S00227.130 Jcr4S01406.20 Jcr4S13042.20 Jcr4S05003.30 Jcr4S09610.10 Jcr4S08325.20
Jcr4S21412.20 Jcr4S00117.60 Jcr4U36717.10 Jcr4S02165.70 Jcr4S10582.10 Jcr4S21318.10 Jcr4S00080.110 Jcr4S07078.10 Jcr4S09530.20 Jcr4S08052.20 Jcr4U29029.30 Jcr4S09040.10 Jcr4S09644.10 Jcr4S13601.20 Jcr4S15864.10 Jcr4S07198.20 Jcr4S01292.30 Jcr4S25350.10 Jcr4S02483.30 Jcr4S01962.20 Jcr4S00003.90 Jcr4S06949.10 Jcr4S11659.20 Jcr4S03347.30 Jcr4S04826.20
Jcr4S01004.50 Jcr4S05987.10 Jcr4S11435.10 Jcr4S08079.10 Jcr4S08437.10 Jcr4S08257.10 Jcr4S20983.20 Jcr4S00458.150 Jcr4S21284.20 Jcr4U29290.10 Jcr4S27336.10 Jcr4S16258.20 Jcr4U29049.10 Jcr4U29057.10 Jcr4S20875.20 Jcr4S21019.10 Jcr4S13018.20 Jcr4S25035.10 Jcr4S12199.10 Jcr4S04528.30 Jcr4S26080.20 Jcr4S11151.20 Jcr4S25022.10 Jcr4S09689.10 Jcr4S27308.10
Jcr4S08081.20 Jcr4S15821.20 Jcr4S15900.40 Jcr4S00320.140 Jcr4S00080.40 Jcr4S03534.60 Jcr4U29080.10 Jcr4S00785.110 Jcr4S26746.10 Jcr4S20135.30 Jcr4S13849.30 Jcr4S12546.10 Jcr4S21534.30 Jcr4S04848.50 Jcr4S13822.50 Jcr4S05048.10 Jcr4S07377.40 Jcr4S08794.10 Jcr4U31071.20 Jcr4S04925.70 Jcr4S00223.80 Jcr4S06257.10 Jcr4S17579.10 Jcr4S02965.10 Jcr4U31088.20
Jcr4S11015.30 Jcr4S00661.60 Jcr4S00118.110 Jcr4S20095.10 Jcr4S08326.40 Jcr4S11141.20 Jcr4S04805.10 Jcr4S03741.40 Jcr4S05614.10 Jcr4S09458.40 Jcr4S01770.70 Jcr4S08180.20 Jcr4S16601.30 Jcr4S05095.10 Jcr4S14761.10 Jcr4S15222.20 Jcr4S00639.30 Jcr4U29533.10 Jcr4S22595.10 Jcr4S18951.20 Jcr4S27603.20 Jcr4S00022.130 Jcr4S28413.20 Jcr4S20068.30 Jcr4S21234.10
Jcr4S05641.40 Jcr4S01802.10 Jcr4S10365.30 Jcr4S05976.60 Jcr4S14915.10 Jcr4S00680.30 Jcr4S00425.50 Jcr4S06291.10 Jcr4S06263.20 Jcr4S09734.10 Jcr4S09926.20 Jcr4S00436.40 Jcr4S13859.10 Jcr4S11514.30 Jcr4S07176.40 Jcr4S16048.40 Jcr4S02478.50 Jcr4S13452.20 Jcr4S05680.10 Jcr4S00684.20 Jcr4S12716.20 Jcr4S15668.40 Jcr4S20071.30 Jcr4S00290.40 Jcr4S04060.20
Jcr4S00478.40 Jcr4S06975.20 Jcr4S15622.20 Jcr4S11883.20 Jcr4S00799.30 Jcr4S00587.110 Jcr4S00152.50 Jcr4S14713.10 Jcr4S00062.120 Jcr4S16916.20 Jcr4S16692.30 Jcr4S10618.10 Jcr4S08031.20 Jcr4S00609.70 Jcr4S00025.140 Jcr4S00408.70 Jcr4S04473.10 Jcr4S20167.30 Jcr4S04977.30 Jcr4S16266.10 Jcr4S26767.20 Jcr4S16850.20 Jcr4S11031.10 Jcr4S07731.30 Jcr4S06632.40
Jcr4S09787.30 Jcr4S07259.20 Jcr4S26176.10 Jcr4U30582.20 Jcr4S27174.10 Jcr4S01273.80 Jcr4S00637.70 Jcr4S07274.20 Jcr4S13323.60 Jcr4S19649.10 Jcr4S04194.30 Jcr4S25650.10 Jcr4S21593.10 Jcr4S00591.90 Jcr4S10787.20 Jcr4S04545.10 Jcr4S05644.20 Jcr4S28600.10 Jcr4S16111.30 Jcr4S11066.10 Jcr4S27527.10 Jcr4S24210.10 Jcr4S25947.10 Jcr4U31256.20 Jcr4S00934.50
Jcr4S16381.10 Jcr4S04872.40 Jcr4S01105.40 Jcr4S01723.10 Jcr4S02633.30 Jcr4S14764.10 Jcr4S06237.30 Jcr4S16404.10 Jcr4S02862.100 Jcr4S00349.60 Jcr4S00433.50 Jcr4S13352.10 Jcr4S04125.20 Jcr4S07125.10 Jcr4U30811.20 Jcr4S03325.50 Jcr4S11157.10 Jcr4U30891.20 Jcr4S00880.100 Jcr4U31745.10 Jcr4S09803.30 Jcr4S16131.40 Jcr4U29405.10 Jcr4S13158.10 Jcr4S02119.40
Jcr4S01974.60 Jcr4S00005.280 Jcr4S01146.10 Jcr4S13419.10 Jcr4S00836.30 Jcr4U35592.10 Jcr4S20518.20 Jcr4S09609.10 Jcr4S24993.30 Jcr4S07069.20 Jcr4U29111.30 Jcr4S01721.20 Jcr4S12670.10 Jcr4S00014.10 Jcr4S18549.10 Jcr4S00019.20 Jcr4S13754.10 Jcr4S20120.20 Jcr4S00081.60 Jcr4S04148.10 Jcr4U28973.10 Jcr4S01403.30 Jcr4S16579.30 Jcr4S00115.50 Jcr4S00031.30
Jcr4S21599.20 Jcr4S16582.10 Jcr4U29018.40 Jcr4S13912.20 Jcr4S28251.10 Jcr4S26837.10 Jcr4S00428.50 Jcr4S03321.10 Jcr4S20604.10 Jcr4S06685.10 Jcr4S07205.10 Jcr4U31273.20 Jcr4S03757.30 Jcr4S20684.10 Jcr4U29892.10 Jcr4S20310.30 Jcr4S00040.150 Jcr4S01043.10 Jcr4S28501.10 Jcr4S11067.50 Jcr4S00284.110 Jcr4S23927.10 Jcr4S11337.20 Jcr4S07071.30 Jcr4S26454.10
Jcr4S03779.60 Jcr4S11323.20 Jcr4S07990.30 Jcr4S16409.20 Jcr4S17046.10 Jcr4S04800.10 Jcr4S00079.90 Jcr4S00042.30 Jcr4S01474.140 Jcr4S01322.120 Jcr4S13064.10 Jcr4S02828.40 Jcr4S22855.10 Jcr4U31521.10 Jcr4S16836.20 Jcr4S05477.20 Jcr4S04918.40 Jcr4S04197.30 Jcr4S02162.20 Jcr4S11462.20 Jcr4S00470.40 Jcr4S03040.30 Jcr4S13172.30 Jcr4S01902.20 Jcr4S23058.10
Jcr4S06763.20 Jcr4S25892.10 Jcr4S00003.200 Jcr4S00374.40 Jcr4S11618.10 Jcr4S04883.20 Jcr4S12968.10 Jcr4S11015.10 Jcr4S04858.10 Jcr4S08203.30 Jcr4S01932.20 Jcr4S12602.30 Jcr4S20201.10 Jcr4S00661.80 Jcr4S10693.10 Jcr4U29031.40 Jcr4S16622.20 Jcr4S00662.20 Jcr4S02135.10 Jcr4S05310.40 Jcr4S06342.20 Jcr4S00701.40 Jcr4S00263.30 Jcr4S09876.20 Jcr4S03621.10
Jcr4S25821.10 Jcr4S02470.50 Jcr4S06756.20 Jcr4S15564.10 Jcr4S16425.20 Jcr4S26456.10 Jcr4S08335.20 Jcr4S09622.10 Jcr4S03763.10 Jcr4S00356.20 Jcr4S10918.30 Jcr4S19624.20 Jcr4S09703.40 Jcr4S00100.190 Jcr4S07177.30 Jcr4S03870.60 Jcr4S20106.10 Jcr4S02928.10 Jcr4S12834.20 Jcr4U30760.10 Jcr4S13852.30 Jcr4S28179.10 Jcr4S13165.10 Jcr4U30556.20 Jcr4S09763.30
Jcr4S09220.20 Jcr4S01087.30 Jcr4S23552.10 Jcr4S01176.70 Jcr4S00240.150 Jcr4S03433.20 Jcr4S04827.20 Jcr4S01592.30 Jcr4S02068.30 Jcr4S05541.20 Jcr4S08044.10 Jcr4S00005.310 Jcr4S10654.10 Jcr4S00027.250 Jcr4S13750.20 Jcr4S02190.60 Jcr4S16722.30 Jcr4S05431.20 Jcr4S25802.10 Jcr4S15636.20 Jcr4S26673.10 Jcr4S11033.10 Jcr4S04540.50 Jcr4S01841.40 Jcr4S10716.20
Jcr4S06252.10 Jcr4S02031.20 Jcr4S01266.60 Jcr4S27021.20 Jcr4S07314.10 Jcr4S20400.30 Jcr4S01233.70 Jcr4S15830.30 Jcr4S01756.60 Jcr4S00768.100 Jcr4S00126.180 Jcr4S00283.50 Jcr4S00259.100 Jcr4S28629.30 Jcr4S02171.20 Jcr4S03554.20 Jcr4S10778.10 Jcr4S00126.150 Jcr4S15943.10 Jcr4S09584.10 Jcr4S20300.20 Jcr4S26630.30 Jcr4S20048.50 Jcr4S20368.10 Jcr4S04443.30
Jcr4S00209.30 Jcr4S27381.20 Jcr4S10909.20 Jcr4S11311.20 Jcr4S06839.10 Jcr4U33315.10 Jcr4S27626.10 Jcr4S03054.10 Jcr4S20193.20 Jcr4S04901.20 Jcr4S03957.30 Jcr4S24539.10 Jcr4S01295.50 Jcr4S05557.10 Jcr4S00146.60 Jcr4S08963.60 Jcr4S09836.10 Jcr4S00284.100 Jcr4S25781.10 Jcr4U32047.10 Jcr4S01880.90 Jcr4S01431.40 Jcr4S07157.20 Jcr4S20016.30 Jcr4S03857.20
Jcr4S00317.60 Jcr4S05118.10 Jcr4S25232.10 Jcr4S20525.20 Jcr4S01902.10 Jcr4S20482.10 Jcr4S11265.10 Jcr4S08772.30 Jcr4S13215.30 Jcr4S13077.10 Jcr4S01059.70 Jcr4S09752.40 Jcr4S17406.10 Jcr4S20733.40 Jcr4S12372.10 Jcr4S19410.10 Jcr4S28240.10 Jcr4S23916.10 Jcr4S09695.30 Jcr4S11402.20 Jcr4S07227.30 Jcr4S06807.10 Jcr4S03344.60 Jcr4S10576.10 Jcr4S08338.50
Jcr4S13766.30 Jcr4S26874.20 Jcr4S09005.10 Jcr4S15848.30 Jcr4S27193.10 Jcr4U30955.20 Jcr4S00570.90 Jcr4S05989.20 Jcr4S03039.10 Jcr4S05748.30 Jcr4S02248.40 Jcr4S09541.10 Jcr4S06385.10 Jcr4S26877.20 Jcr4S02174.10 Jcr4S03476.50 Jcr4S11576.30 Jcr4S12495.20 Jcr4S16594.20 Jcr4S19617.10 Jcr4S10935.30 Jcr4S07215.50 Jcr4S28299.50 Jcr4S00946.20 Jcr4S25948.10
Jcr4S16330.10 Jcr4S16481.40 Jcr4S00600.20 Jcr4S08311.10 Jcr4S11520.10 Jcr4S13036.50 Jcr4S10603.10 Jcr4S05759.30 Jcr4S16455.10 Jcr4S02551.30 Jcr4U30956.10 Jcr4U32912.10 Jcr4S07562.30 Jcr4S12958.30 Jcr4S05583.10 Jcr4S01103.60 Jcr4S13795.10 Jcr4S21738.20 Jcr4S07497.20 Jcr4S11277.20 Jcr4S16235.10 Jcr4S02137.40 Jcr4S07243.30 Jcr4S00132.210 Jcr4S00363.70
Jcr4U33919.10 Jcr4S07174.20 Jcr4S11145.30 Jcr4U34690.10 Jcr4S00398.90 Jcr4S05779.50 Jcr4S00655.30 Jcr4S04357.30 Jcr4S08654.30 Jcr4S19677.10 Jcr4S00680.40 Jcr4U29326.10 Jcr4S16310.20 Jcr4S07974.40 Jcr4S11497.20 Jcr4S06687.10 Jcr4S16969.10 Jcr4S01076.40 Jcr4S24963.20 Jcr4S00027.240 Jcr4S02877.30 Jcr4S27139.10 Jcr4S00391.80 Jcr4S07322.20 Jcr4S11129.10
Jcr4U29282.10 Jcr4S08451.10 Jcr4S13698.10 Jcr4S13643.50 Jcr4S16216.10 Jcr4S06054.20 Jcr4S08183.40 Jcr4U31969.10 Jcr4S12295.10 Jcr4S09590.10 Jcr4S03430.20 Jcr4S19142.10 Jcr4S03513.10 Jcr4U29883.60 Jcr4S00220.20 Jcr4S05477.40 Jcr4S19985.10 Jcr4S22810.10 Jcr4S19624.10 Jcr4U29646.10 Jcr4S16177.10 Jcr4S00198.20 Jcr4S04913.10 Jcr4S00995.50 Jcr4S03208.10
Jcr4S19614.10 Jcr4S02542.40 Jcr4S09502.20 Jcr4S25016.20 Jcr4U32321.10 Jcr4S07608.10 Jcr4S16436.10 Jcr4U29442.20 Jcr4S25907.10 Jcr4S20113.10 Jcr4S09806.50 Jcr4S16739.10 Jcr4S16213.10 Jcr4S09754.20 Jcr4S01472.40 Jcr4U29139.10 Jcr4U28938.30 Jcr4S03755.10 Jcr4S17262.30 Jcr4U29468.10 Jcr4S00495.40 Jcr4S03197.50 Jcr4S13698.20 Jcr4S25917.10 Jcr4S00868.90
Jcr4S07279.20 Jcr4S16426.20 Jcr4S19731.10 Jcr4S00688.90 Jcr4S00240.260 Jcr4S00353.50 Jcr4S02786.20 Jcr4S25072.10 Jcr4S26565.60 Jcr4S01932.50 Jcr4S19451.10 Jcr4S02546.20 Jcr4S16086.30 Jcr4S01324.100 Jcr4S15980.20 Jcr4S20414.10 Jcr4S09326.30 Jcr4S00544.20 Jcr4S16018.10 Jcr4S00926.10 Jcr4S24814.10 Jcr4S23123.10 Jcr4S00025.220 Jcr4S00998.30 Jcr4S16727.30
Jcr4S02184.10 Jcr4S01294.20 Jcr4S01864.40 Jcr4S04643.10 Jcr4S18733.10 Jcr4S00874.50 Jcr4S00458.40 Jcr4S13144.10 Jcr4S06213.20 Jcr4S00021.40 Jcr4S06228.20 Jcr4S01825.10 Jcr4S20499.10 Jcr4S09678.40 Jcr4S11255.30 Jcr4S03252.20 Jcr4S09705.10 Jcr4S13680.20 Jcr4S00235.110 Jcr4S05641.10 Jcr4S00002.230 Jcr4S01866.110 Jcr4S13747.10 Jcr4S01888.20 Jcr4S02746.10
Jcr4S16034.20 Jcr4S03681.20 Jcr4S13861.20 Jcr4S20737.10 Jcr4S00688.110 Jcr4S27093.30 Jcr4S22403.10 Jcr4S01391.20 Jcr4S27917.40 Jcr4U31256.10 Jcr4U30511.10 Jcr4S09789.10 Jcr4S28633.30 Jcr4U28983.30 Jcr4S09473.30 Jcr4S28477.10 Jcr4S23793.10 Jcr4S01823.40 Jcr4S04312.10 Jcr4S12978.20 Jcr4S13793.40 Jcr4S07134.20 Jcr4S19519.10 Jcr4S01124.30 Jcr4S20991.10
Jcr4U36299.10 Jcr4S11435.20 Jcr4U31501.10 Jcr4S02918.10 Jcr4S00304.80 Jcr4S12116.10 Jcr4S09783.20 Jcr4S20503.10 Jcr4S13711.20 Jcr4S13394.10 Jcr4S16075.10 Jcr4S00727.20 Jcr4S03449.10 Jcr4S00971.30 Jcr4S28314.10 Jcr4S06664.40 Jcr4U31451.10 Jcr4S02083.40 Jcr4S09360.20 Jcr4S04739.60 Jcr4S01461.20 Jcr4S03845.60 Jcr4S09755.40 Jcr4S00593.150 Jcr4S07071.50
Jcr4U30682.10 Jcr4S16924.20 Jcr4S04710.10 Jcr4U30739.20 Jcr4S04620.10 Jcr4S12324.10 Jcr4S01398.50 Jcr4S15894.30 Jcr4S21568.20 Jcr4U32370.10 Jcr4S27460.20 Jcr4S01593.20 Jcr4U34605.10 Jcr4S09831.30 Jcr4S02985.90 Jcr4S20921.10 Jcr4S01043.20 Jcr4S10814.10 Jcr4S02338.70 Jcr4S00022.320 Jcr4S21493.10 Jcr4S03400.10 Jcr4S04584.30 Jcr4S00457.40 Jcr4S18999.10
Jcr4S10140.10 Jcr4S00496.60 Jcr4S00813.10 Jcr4S28525.10 Jcr4S11105.10 Jcr4S16974.20 Jcr4S05622.50 Jcr4S04730.30 Jcr4S02929.30 Jcr4S27416.10 Jcr4S28275.30 Jcr4S26582.30 Jcr4S00545.60 Jcr4U30800.10 Jcr4S13914.20 Jcr4S08084.10 Jcr4S04202.20 Jcr4S20318.10 Jcr4S03075.30 Jcr4S27740.10 Jcr4S18744.10 Jcr4S01276.120 Jcr4S08308.10 Jcr4S01959.30 Jcr4U38687.10
Jcr4S16657.10 Jcr4S00168.150 Jcr4S00149.30 Jcr4S00182.100 Jcr4S15455.10 Jcr4S27068.20 Jcr4S27069.20 Jcr4S20542.20 Jcr4S02898.70 Jcr4S00681.40 Jcr4U29151.10 Jcr4U28869.10 Jcr4S26609.20 Jcr4S04812.10 Jcr4S11154.10 Jcr4S00079.130 Jcr4S00098.130 Jcr4U30857.10 Jcr4S11214.40 Jcr4S09252.10 Jcr4S00968.10 Jcr4S05907.20 Jcr4S01404.10 Jcr4S06090.10 Jcr4S03773.40
Jcr4U36607.10 Jcr4S07828.10 Jcr4S00155.100 Jcr4U31738.10 Jcr4S14037.10 Jcr4S28228.10 Jcr4S01862.90 Jcr4S23812.10 Jcr4S03016.20 Jcr4S09823.30 Jcr4S06976.10 Jcr4U28877.10 Jcr4U33563.10 Jcr4U38584.10 Jcr4S21396.20 Jcr4S05581.10 Jcr4S27879.10 Jcr4S13081.10 Jcr4S05190.30 Jcr4S06373.40 Jcr4S00123.30 Jcr4S10075.10 Jcr4S15792.10 Jcr4S18630.10 Jcr4S00643.20
Jcr4S21556.40 Jcr4S01718.10 Jcr4S02161.10 Jcr4S08271.10 Jcr4U32940.10 Jcr4S18587.10 Jcr4U29891.10 Jcr4S11517.30 Jcr4S00924.90 Jcr4S05899.40 Jcr4S13065.30 Jcr4S10796.20 Jcr4S05046.20 Jcr4S28454.20 Jcr4S20300.10 Jcr4U31736.10 Jcr4S04215.10 Jcr4S01963.30 Jcr4S21357.20 Jcr4S06565.10 Jcr4S08928.10
